# Protein biosynthesis > aminoacyl-tRNA synthetase activities > serine-tRNA ligase

Organism: Calamus simplicifolius
Source: MapMan bin assignment (PLAZA 5.0)

Genes assigned to this bin (2):
- CALSI_Maker00024241
- CALSI_Maker00047569

Identifier: 17.2.18
Parent bin: Protein biosynthesis > aminoacyl-tRNA synthetase activities
